7,8-dihydroneopterin triphosphate biosynthesis in Aliirhizobium cellulosilyticum

Class: Cofactor biosynthesis. Proteins placed by automatic annotation (unreviewed entries).

Sub-pathway: 7,8-dihydroneopterin triphosphate from GTP
Step 1 of 1: GTP cyclohydrolase I (EC 3.5.4.16). Genes: folE (GGE31_000557, A0A7W6S5L3)
  GTP + H2O = 7,8-dihydroneopterin 3'-triphosphate + formate + H(+) [RHEA:17473]
